Pathway: Pantothenate and CoA biosynthesis - Microvirga ossetica
KEGG pathway moc00770
Organism: Microvirga ossetica (Prokaryotes > Bacteria > Alphaproteobacteria > Microvirga)
Derived from the reference map by orthology, which does not show that the pathway is active here.
Class: Metabolism > Metabolism of cofactors and vitamins

Coenzyme A biosynthesis, pantothenate => CoA (module M00120, complete in this genome):
1) Pantothenate => D-4'-Phosphopantothenate. ATP + Pantothenate <=> ADP + D-4'-Phosphopantothenate (R03018, EC 2.7.1.33). Catalysed by type I pantothenate kinase: BB934_12720.
2) D-4'-Phosphopantothenate => (R)-4'-Phosphopantothenoyl-L-cysteine. CTP + D-4'-Phosphopantothenate + L-Cysteine <=> CMP + Diphosphate + (R)-4'-Phosphopantothenoyl-L-cysteine (R04231, EC 6.3.2.5). Catalysed by phosphopantothenoylcysteine decarboxylase / phosphopantothenate---cysteine ligase: BB934_11450.
3) (R)-4'-Phosphopantothenoyl-L-cysteine => Pantetheine 4'-phosphate. (R)-4'-Phosphopantothenoyl-L-cysteine <=> Pantetheine 4'-phosphate + CO2 (R03269, EC 4.1.1.36). Catalysed by phosphopantothenoylcysteine decarboxylase / phosphopantothenate---cysteine ligase: BB934_11450.
4) Pantetheine 4'-phosphate <=> Dephospho-CoA. ATP + Pantetheine 4'-phosphate <=> Diphosphate + Dephospho-CoA (R03035, EC 2.7.7.3). Catalysed by pantetheine-phosphate adenylyltransferase: BB934_21740.
5) Dephospho-CoA => CoA. ATP + Dephospho-CoA <=> ADP + CoA (R00130, EC 2.7.1.24). Catalysed by dephospho-CoA kinase: BB934_12775.

Pyrimidine degradation, uracil => beta-alanine, thymine => 3-aminoisobutanoate (module M00046, complete in this genome):
1) Uracil <=> 5,6-Dihydrouracil. 5,6-Dihydrouracil + NAD+ <=> Uracil + NADH + H+ (R00977, EC 1.3.1.1). Catalysed by dihydropyrimidine dehydrogenase (NAD+) subunit PreT: BB934_00550; dihydropyrimidine dehydrogenase (NAD+) subunit PreA: BB934_00555.
2) 5,6-Dihydrouracil => 3-Ureidopropionate. 5,6-Dihydrouracil + H2O <=> 3-Ureidopropionate (R02269, EC 3.5.2.2). Catalysed by dihydropyrimidinase: BB934_24720, BB934_39985, BB934_30605, BB934_00585.
3) 3-Ureidopropionate => beta-Alanine. 3-Ureidopropionate + H2O <=> beta-Alanine + CO2 + Ammonia (R00905, EC 3.5.1.6). Catalysed by beta-ureidopropionase / N-carbamoyl-L-amino-acid hydrolase: BB934_24770, BB934_40025, BB934_00590, BB934_28755.
4) New starting compound: Thymine => (R)-5,6-Dihydrothymine. (R)-5,6-Dihydrothymine + NAD+ <=> Thymine + NADH + H+ (R11026, EC 1.3.1.1). Catalysed by dihydropyrimidine dehydrogenase (NAD+) subunit PreT: BB934_00550; dihydropyrimidine dehydrogenase (NAD+) subunit PreA: BB934_00555.
5) (R)-5,6-Dihydrothymine => (R)-3-Ureidoisobutyrate. (R)-5,6-Dihydrothymine + H2O <=> (R)-3-Ureidoisobutyrate (R03055, EC 3.5.2.2). Catalysed by dihydropyrimidinase: BB934_24720, BB934_39985, BB934_30605, BB934_00585.
6) (R)-3-Ureidoisobutyrate => (R)-3-Amino-2-methylpropanoate. (R)-3-Ureidoisobutyrate + H2O <=> (R)-3-Amino-2-methylpropanoate + CO2 + Ammonia (R04666, EC 3.5.1.6). Catalysed by beta-ureidopropionase / N-carbamoyl-L-amino-acid hydrolase: BB934_24770, BB934_40025, BB934_00590, BB934_28755.

Further reactions:
2-Dehydropantoate <=> (R)-Pantoate. (R)-Pantoate + NADP+ <=> 2-Dehydropantoate + NADPH + H+ (R02472, EC 1.1.1.169). Catalysed by 2-dehydropantoate 2-reductase: BB934_33900, BB934_35985, BB934_25015, BB934_25090.
L-Valine <=> 3-Methyl-2-oxobutanoic acid. L-Valine + 2-Oxoglutarate <=> 3-Methyl-2-oxobutanoic acid + L-Glutamate (R01214, EC 2.6.1.42). Catalysed by branched-chain amino acid aminotransferase: BB934_18320, BB934_04800.
3-Aminopropanal => beta-Alanine. 3-Aminopropanal + NAD+ + H2O <=> beta-Alanine + NADH + H+ (R00904, EC 1.2.1.3). Catalysed by aldehyde dehydrogenase (NAD+): BB934_23695, BB934_41980, BB934_36160, BB934_22530.
Pantetheine 4'-phosphate <=> Dephospho-CoA. Dephospho-CoA + H2O <=> Pantetheine 4'-phosphate + AMP (R03036, EC 3.6.1.9). Catalysed by nucleoside triphosphate diphosphatase: BB934_00020.
CoA + Apo-[acyl-carrier protein] => Acyl-carrier protein + Adenosine 3',5'-bisphosphate. CoA + Apo-[acyl-carrier protein] <=> Adenosine 3',5'-bisphosphate + Acyl-carrier protein (R01625, EC 2.7.8.7, 2.7.8.-). Catalysed by holo-[acyl-carrier protein] synthase: BB934_26855; 4'-phosphopantetheinyl transferase: BB934_00600.
Pyruvate => (S)-2-Acetolactate. (S)-2-Acetolactate + CO2 <=> 2 Pyruvate (R00226, EC 2.2.1.6). Catalysed by acetolactate synthase I/II/III large subunit: BB934_23690, BB934_10690, BB934_19350, BB934_30820, BB934_08715; acetolactate synthase I/III small subunit: BB934_19360.
(S)-2-Acetolactate => (R)-2,3-Dihydroxy-3-methylbutanoate. (R)-2,3-Dihydroxy-3-methylbutanoate + NADP+ <=> (S)-2-Acetolactate + NADPH + H+ (R04439, EC 1.1.1.86). Catalysed by ketol-acid reductoisomerase: BB934_19375.
(R)-2,3-Dihydroxy-3-methylbutanoate => 3-Methyl-2-oxobutanoic acid. (R)-2,3-Dihydroxy-3-methylbutanoate <=> 3-Methyl-2-oxobutanoic acid + H2O (R04441, EC 4.2.1.9). Catalysed by dihydroxy-acid dehydratase: BB934_06545, BB934_21260.
Pantetheine => Pantetheine 4'-phosphate. ATP + Pantetheine <=> ADP + Pantetheine 4'-phosphate (R02971, EC 2.7.1.33). Catalysed by type I pantothenate kinase: BB934_12720.
N-((R)-Pantothenoyl)-L-cysteine => (R)-4'-Phosphopantothenoyl-L-cysteine. ATP + N-((R)-Pantothenoyl)-L-cysteine <=> ADP + (R)-4'-Phosphopantothenoyl-L-cysteine (R04391, EC 2.7.1.33). Catalysed by type I pantothenate kinase: BB934_12720.

Modules complete in this genome:
Valine/isoleucine biosynthesis, pyruvate => valine / 2-oxobutanoate => isoleucine (M00019)
Pyrimidine degradation, uracil => beta-alanine, thymine => 3-aminoisobutanoate (M00046)
Coenzyme A biosynthesis, pantothenate => CoA (M00120)
